A KEGG organism pathway
Organism: Mogibacterium neglectum (Prokaryotes > Bacteria > Clostridia > Mogibacterium)
Genes are placed on KEGG's reference pathway by orthology. The organism may not use every step.
Only part of this genome's gene assignments is listed here.

[Reactions]
  3-Phospho-D-glyceroyl phosphate => D-Glyceraldehyde 3-phosphate. D-Glyceraldehyde 3-phosphate + Orthophosphate + NAD+ <=> 3-Phospho-D-glyceroyl phosphate + NADH + H+ (R01061, EC 1.2.1.12). Catalysed by glyceraldehyde 3-phosphate dehydrogenase (phosphorylating): gap (QU661_04680), gap (QU661_05670).
  D-Glyceraldehyde 3-phosphate <=> Glycerone phosphate (R01015, EC 5.3.1.1). Catalysed by triosephosphate isomerase (TIM): tpiA (QU661_04670).
  D-Glyceraldehyde 3-phosphate + Glycerone phosphate => D-Fructose 1,6-bisphosphate. D-Fructose 1,6-bisphosphate <=> Glycerone phosphate + D-Glyceraldehyde 3-phosphate (R01068, EC 4.1.2.13). Catalysed by fructose-bisphosphate aldolase, class II: QU661_02185.
  D-Fructose 1,6-bisphosphate => D-Fructose 6-phosphate. D-Fructose 1,6-bisphosphate + H2O <=> D-Fructose 6-phosphate + Orthophosphate (R00762, EC 3.1.3.11). Catalysed by fructose-1,6-bisphosphatase III: QU661_06155.
  D-Erythrose 4-phosphate + Glycerone phosphate => Sedoheptulose 1,7-bisphosphate. Sedoheptulose 1,7-bisphosphate <=> Glycerone phosphate + D-Erythrose 4-phosphate (R01829, EC 4.1.2.13). Catalysed by fructose-bisphosphate aldolase, class II: QU661_02185.
  D-Ribose 5-phosphate <=> D-Ribulose 5-phosphate (R01056, EC 5.3.1.6). Catalysed by ribose 5-phosphate isomerase B: rpiB (QU661_08095).
  D-Xylulose 5-phosphate => D-Ribulose 5-phosphate. D-Ribulose 5-phosphate <=> D-Xylulose 5-phosphate (R01529, EC 5.1.3.1). Catalysed by ribulose-phosphate 3-epimerase: rpe (QU661_04455).
  Pyruvate => Phosphoenolpyruvate. ATP + Pyruvate + Orthophosphate <=> AMP + Phosphoenolpyruvate + Diphosphate (R00206, EC 2.7.9.1). Catalysed by pyruvate, orthophosphate dikinase: ppdK (QU661_05130).

Name of this pathway: Carbon fixation in photosynthetic organisms - Mogibacterium neglectum
KEGG pathway mnl00710
Class: Metabolism > Energy metabolism
